EMBL GEMs Alicyclobacillus mali NBRC 102425: Fatty Acid Degradation
Organism: Alicyclobacillus mali NBRC 102425
3 reactions and 9 genes.
The model file names no subsystems; reactions are grouped by the subsystem or pathway that their identifiers have in BiGG, VMH, KEGG or MetaCyc, so a group may be only a fragment of its pathway.

1. Acyl-CoA dehydrogenase (butanoyl-CoA) (ACOAD1), EC 1.3.99.2
   Crotonoyl-CoA + H+ + NADH -> Butanoyl-CoA + NAD+  (cytosol)
   Genes: WP_067846029.1 or WP_067848321.1 or WP_067849799.1 or WP_067850066.1 or WP_067851339.1

2. Acyl-CoA dehydrogenase (hexanoyl-CoA) (ACOAD2), EC 1.3.1.44
   H+ + Trans-Hex-2-enoyl-CoA + NADH -> Hexanoyl-CoA (n-C6:0CoA) + NAD+  (cytosol)
   Genes: WP_067848321.1 or WP_067850066.1

3. Fatty acid  CoA ligase  tetradecanoate (FACOAL140)
   ATP + CoA + Tetradecanoate (n-C14:0) -> AMP + Diphosphate + Tetradecanoyl-CoA (n-C14:0CoA)  (cytosol)
   Genes: WP_067847184.1 or WP_067850041.1 or WP_067850401.1 or WP_067851341.1